Pathway: Pyrimidine metabolism - Variovorax paradoxus B4
KEGG pathway vpd00240
Organism: Variovorax paradoxus B4 (Prokaryotes > Bacteria > Betaproteobacteria > Variovorax)
Projected from a reference pathway through KEGG orthologs, so not all of it need apply to this organism.
Class: Metabolism > Nucleotide metabolism

Pyrimidine deoxyribonucleotide biosynthesis, UDP => dTTP (module M00938, complete in this genome)
(1) UDP => dUDP. dUDP + Thioredoxin disulfide + H2O <=> Thioredoxin + UDP (R02018, EC 1.17.4.1). Catalysed by ribonucleoside-diphosphate reductase alpha chain: nrdA (VAPA_1c10080), VAPA_2c04470; ribonucleoside-diphosphate reductase beta chain: nrdB (VAPA_1c10070).
(2) dUDP <=> dUTP. ATP + dUDP <=> ADP + dUTP (R02331, EC 2.7.4.6). Catalysed by nucleoside-diphosphate kinase: ndk (VAPA_1c23630).
(3) dUTP => dUMP. dUTP + H2O <=> dUMP + Diphosphate (R02100, EC 3.6.1.23). Catalysed by dUTP diphosphatase: dut (VAPA_1c35470).
(4) dUMP => dTMP. dUMP + 5,10-Methylenetetrahydrofolate <=> Dihydrofolate + dTMP (R02101, EC 2.1.1.45). Catalysed by thymidylate synthase: thyA (VAPA_1c17530).
(5) dTMP => dTDP. ATP + dTMP <=> ADP + dTDP (R02094, EC 2.7.4.9). Catalysed by dTMP kinase: tmk (VAPA_1c26970).
(6) dTDP <=> dTTP. ATP + dTDP <=> ADP + dTTP (R02093, EC 2.7.4.6). Catalysed by nucleoside-diphosphate kinase: ndk.

Pyrimidine ribonucleotide biosynthesis, UMP => UDP/UTP,CDP/CTP (module M00052, complete in this genome)
(1) UMP <=> UDP. ATP + UMP <=> ADP + UDP (R00158, EC 2.7.4.22). Catalysed by uridylate kinase: pyrH (VAPA_1c29510).
(2) UDP <=> UTP. ATP + UDP <=> ADP + UTP (R00156, EC 2.7.4.6). Catalysed by nucleoside-diphosphate kinase: ndk.
(3) UTP => CTP. ATP + UTP + Ammonia <=> ADP + Orthophosphate + CTP (R00571, EC 6.3.4.2). Catalysed by CTP synthase: pyrG (VAPA_1c35500). Alternatively: ATP + UTP + L-Glutamine + H2O <=> ADP + Orthophosphate + CTP + L-Glutamate (R00573, EC 6.3.4.2). Catalysed by CTP synthase: pyrG.
(4) CTP <=> CDP. ATP + CDP <=> ADP + CTP (R00570, EC 2.7.4.6). Catalysed by nucleoside-diphosphate kinase: ndk.

Pyrimidine degradation, uracil => 3-hydroxypropanoate (module M00939, complete in this genome)
(1) Uracil => (Z)-3-Ureidoacrylate peracid. Uracil + Reduced FMN + Oxygen <=> (Z)-3-Ureidoacrylate peracid + FMN (R09936, EC 1.14.99.46). Catalysed by pyrimidine oxygenase: rutA (VAPA_1c50080); flavin reductase: VAPA_1c07060, rutF (VAPA_1c50130).
(2) (Z)-3-Ureidoacrylate peracid => (Z)-3-Peroxyaminoacrylate. (Z)-3-Ureidoacrylate peracid + H2O <=> (Z)-3-Peroxyaminoacrylate + Carbamate (R09947, EC 3.5.1.110). Catalysed by ureidoacrylate peracid hydrolase: VAPA_1c08650, rutB (VAPA_1c50090), VAPA_2c08110.
(3) (Z)-3-Peroxyaminoacrylate <=> Aminoacrylate (R09982). Catalysed by aminoacrylate peracid reductase: rutC (VAPA_1c50100).
(4) Aminoacrylate => 3-Oxopropanoate. Aminoacrylate + H2O <=> 3-Oxopropanoate + Ammonia (R09983, EC 3.5.1.-). Catalysed by aminoacrylate hydrolase: rutD (VAPA_1c50110).
(5) 3-Oxopropanoate => 3-Hydroxypropanoate. 3-Hydroxypropanoate + NADP+ <=> 3-Oxopropanoate + NADPH + H+ (R09289, EC 1.1.1.-). Catalysed by 3-hydroxypropanoate dehydrogenase: rutE (VAPA_1c50120).

Deoxyribonucleotide biosynthesis, ADP/GDP/CDP/UDP => dATP/dGTP/dCTP/dUTP (module M00053, complete in this genome)
(1) ADP => dADP. dADP + Thioredoxin disulfide + H2O <=> Thioredoxin + ADP (R02017, EC 1.17.4.1). Catalysed by ribonucleoside-diphosphate reductase alpha chain: nrdA, VAPA_2c04470; ribonucleoside-diphosphate reductase beta chain: nrdB.
(2) dADP => dATP. ATP + dADP <=> ADP + dATP (R01137, EC 2.7.4.6). Catalysed by nucleoside-diphosphate kinase: ndk.
(3) New starting compound: GDP => dGDP. dGDP + Thioredoxin disulfide + H2O <=> GDP + Thioredoxin (R02019, EC 1.17.4.1). Catalysed by ribonucleoside-diphosphate reductase alpha chain: nrdA, VAPA_2c04470; ribonucleoside-diphosphate reductase beta chain: nrdB.
(4) dGDP => dGTP. ATP + dGDP <=> ADP + dGTP (R01857, EC 2.7.4.6). Catalysed by nucleoside-diphosphate kinase: ndk.
(5) New starting compound: CDP => dCDP. dCDP + Thioredoxin disulfide + H2O <=> Thioredoxin + CDP (R02024, EC 1.17.4.1). Catalysed by ribonucleoside-diphosphate reductase alpha chain: nrdA, VAPA_2c04470; ribonucleoside-diphosphate reductase beta chain: nrdB.
(6) dCDP <=> dCTP. ATP + dCDP <=> ADP + dCTP (R02326, EC 2.7.4.6). Catalysed by nucleoside-diphosphate kinase: ndk.
(7) New starting compound: UDP => dUDP. Reaction R02018 (nrdA, VAPA_2c04470, nrdB), as in step 1 of module M00938.
(8) dUDP <=> dUTP. Reaction R02331 (ndk), as in step 2 of module M00938.

De novo pyrimidine biosynthesis, glutamine (+ PRPP) => UMP (module M00051, partly present)
(1) L-Glutamine => Carbamoyl phosphate. 2 ATP + L-Glutamine + HCO3- + H2O <=> 2 ADP + Orthophosphate + L-Glutamate + Carbamoyl phosphate (R00575, EC 6.3.5.5). Catalysed by carbamoyl-phosphate synthase large subunit: carB (VAPA_1c29350); carbamoyl-phosphate synthase small subunit: carA (VAPA_1c29370).
(2) Carbamoyl phosphate => N-Carbamoyl-L-aspartate. Carbamoyl phosphate + L-Aspartate <=> Orthophosphate + N-Carbamoyl-L-aspartate (R01397, EC 2.1.3.2). Catalysed by aspartate carbamoyltransferase catalytic subunit: pyrB (VAPA_1c47550), VAPA_2c05490.
(3) N-Carbamoyl-L-aspartate <=> (S)-Dihydroorotate. (S)-Dihydroorotate + H2O <=> N-Carbamoyl-L-aspartate (R01993, EC 3.5.2.3). Catalysed by dihydroorotase: pyrC (VAPA_1c09190), VAPA_1c47540, pyrC (VAPA_2c00960).
(4) (S)-Dihydroorotate <=> Orotate. (S)-Dihydroorotate + Quinone <=> Orotate + Hydroquinone (R01868, EC 1.3.5.2). Catalysed by dihydroorotate dehydrogenase: pyrD (VAPA_1c23330). Alternatively: (S)-Dihydroorotate + NAD+ <=> Orotate + H+ + NADH (R01869, EC 1.3.1.14). Catalysed by dihydroorotate dehydrogenase electron transfer subunit: VAPA_2c00930; dihydroorotate dehydrogenase (NAD+) catalytic subunit: VAPA_2c00940.
(5) Orotate + 5-Phospho-alpha-D-ribose 1-diphosphate <=> Orotidine 5'-phosphate. Orotidine 5'-phosphate + Diphosphate <=> Orotate + 5-Phospho-alpha-D-ribose 1-diphosphate (R01870, EC 2.4.2.10). Catalysed by orotate phosphoribosyltransferase: pyrE (VAPA_1c03410), pyrE (VAPA_2c00980).
(6) Orotidine 5'-phosphate => UMP. Orotidine 5'-phosphate <=> UMP + CO2 (R00965, EC 4.1.1.23). Catalysed by orotidine-5'-phosphate decarboxylase: pyrF (VAPA_1c52730), pyrF (VAPA_2c02540).

Pyrimidine degradation, uracil => beta-alanine, thymine => 3-aminoisobutanoate (module M00046, partly present)
(1) Uracil <=> 5,6-Dihydrouracil. Reaction R00978 or R00977. No gene is listed for this step.
(2) 5,6-Dihydrouracil <=> 3-Ureidopropionate. 5,6-Dihydrouracil + H2O <=> 3-Ureidopropionate (R02269, EC 3.5.2.2). Catalysed by dihydropyrimidinase: VAPA_1c01230, hyuA (VAPA_1c21840).
(3) 3-Ureidopropionate => beta-Alanine. 3-Ureidopropionate + H2O <=> beta-Alanine + CO2 + Ammonia (R00905, EC 3.5.1.6). Catalysed by beta-ureidopropionase / N-carbamoyl-L-amino-acid hydrolase: VAPA_1c16810, VAPA_1c24280, VAPA_1c40530, VAPA_2c00950.
(4) New starting compound: Thymine <=> (R)-5,6-Dihydrothymine. Reaction R01415 or R11026. No gene is listed for this step.
(5) (R)-5,6-Dihydrothymine <=> (R)-3-Ureidoisobutyrate. (R)-5,6-Dihydrothymine + H2O <=> (R)-3-Ureidoisobutyrate (R03055, EC 3.5.2.2). Catalysed by dihydropyrimidinase: VAPA_1c01230, hyuA.
(6) (R)-3-Ureidoisobutyrate => (R)-3-Amino-2-methylpropanoate. (R)-3-Ureidoisobutyrate + H2O <=> (R)-3-Amino-2-methylpropanoate + CO2 + Ammonia (R04666, EC 3.5.1.6). Catalysed by beta-ureidopropionase / N-carbamoyl-L-amino-acid hydrolase: VAPA_1c16810, VAPA_1c24280, VAPA_1c40530, VAPA_2c00950.

Further reactions
Uracil => UMP. UMP + Diphosphate <=> Uracil + 5-Phospho-alpha-D-ribose 1-diphosphate (R00966, EC 2.4.2.9). Catalysed by uracil phosphoribosyltransferase: upp (VAPA_1c28850); pyrimidine operon attenuation protein / uracil phosphoribosyltransferase: pyrR (VAPA_1c47560).
UMP => Uridine. UMP + H2O <=> Uridine + Orthophosphate (R00963, EC 3.1.3.5). Catalysed by 5'-nucleotidase: VAPA_1c11240, VAPA_1c35900; 5'/3'-nucleotidase: surE (VAPA_1c18840).
Uridine <=> Uracil. Uridine + Orthophosphate <=> Uracil + alpha-D-Ribose 1-phosphate (R01876, EC 2.4.2.2). Catalysed by purine/pyrimidine-nucleoside phosphorylase: VAPA_1c38950.
dUMP => dUDP. ATP + dUMP <=> ADP + dUDP (R02098, EC 2.7.4.9). Catalysed by dTMP kinase: tmk.
dUMP => Deoxyuridine. dUMP + H2O <=> Deoxyuridine + Orthophosphate (R02102, EC 3.1.3.5, 3.1.3.89). Catalysed by 5'-nucleotidase: VAPA_1c11240, VAPA_1c35900; 5'/3'-nucleotidase: surE; 5'-nucleotidase: VAPA_1c44850.
Deoxyuridine <=> Uracil. Deoxyuridine + Orthophosphate <=> Uracil + 2-Deoxy-D-ribose 1-phosphate (R02484, EC 2.4.2.4). Catalysed by thymidine phosphorylase: VAPA_2c03840.
dTMP => Thymidine. dTMP + H2O <=> Thymidine + Orthophosphate (R01569, EC 3.1.3.5, 3.1.3.89). Catalysed by 5'-nucleotidase: VAPA_1c11240, VAPA_1c35900; 5'/3'-nucleotidase: surE; 5'-nucleotidase: VAPA_1c44850.
Thymidine <=> Thymine + 2-Deoxy-D-ribose 1-phosphate. Thymidine + Orthophosphate <=> Thymine + 2-Deoxy-D-ribose 1-phosphate (R01570, EC 2.4.2.2, 2.4.2.4). Catalysed by thymidine phosphorylase: VAPA_2c03840; purine/pyrimidine-nucleoside phosphorylase: VAPA_1c38950.
dTTP => dTMP. dTTP + H2O <=> dTMP + Diphosphate (R11323, EC 3.6.1.-). Catalysed by nucleoside triphosphate pyrophosphatase: maf (VAPA_1c28570).
Ureidoacrylate => Aminoacrylate + Carbamate. Ureidoacrylate + H2O <=> Aminoacrylate + Carbamate (R09980, EC 3.5.1.110). Catalysed by ureidoacrylate peracid hydrolase: VAPA_1c08650, rutB, VAPA_2c08110.
UTP => UMP. UTP + H2O <=> UMP + Diphosphate (R00662, EC 3.6.1.-). Catalysed by nucleoside triphosphate pyrophosphatase: maf; UTP pyrophosphatase: VAPA_1c15010.
CTP => CMP. CTP + H2O <=> CMP + Diphosphate (R00515, EC 3.6.1.-). Catalysed by nucleoside triphosphate pyrophosphatase: maf.
Cytosine => Uracil. Cytosine + H2O <=> Uracil + Ammonia (R00974, EC 3.5.4.1). Catalysed by cytosine/creatinine deaminase: codA (VAPA_1c28920), VAPA_1c49120, VAPA_1c53320.
Cytosine <=> Cytidine. Cytidine + Orthophosphate <=> Cytosine + alpha-D-Ribose 1-phosphate (R02296, EC 2.4.2.2). Catalysed by purine/pyrimidine-nucleoside phosphorylase: VAPA_1c38950.
CMP => Cytidine. CMP + H2O <=> Cytidine + Orthophosphate (R00511, EC 3.1.3.5). Catalysed by 5'-nucleotidase: VAPA_1c11240, VAPA_1c35900; 5'/3'-nucleotidase: surE.
dCMP => Deoxycytidine. dCMP + H2O <=> Deoxycytidine + Orthophosphate (R01664, EC 3.1.3.5, 3.1.3.89). Catalysed by 5'-nucleotidase: VAPA_1c11240, VAPA_1c35900; 5'/3'-nucleotidase: surE; 5'-nucleotidase: VAPA_1c44850.
2'-Deoxy-5-hydroxymethylcytidine-5'-diphosphate => 2'-Deoxy-5-hydroxymethylcytidine-5'-triphosphate. 2'-Deoxy-5-hydroxymethylcytidine-5'-diphosphate + ATP <=> 2'-Deoxy-5-hydroxymethylcytidine-5'-triphosphate + ADP (R00139, EC 2.7.4.6). Catalysed by nucleoside-diphosphate kinase: ndk.
dCTP => dUTP. dCTP + H2O <=> dUTP + Ammonia (R02325, EC 3.5.4.13). Catalysed by dCTP deaminase: dcd (VAPA_1c39970).
5-Methylcytosine => Thymine. 5-Methylcytosine + H2O <=> Thymine + Ammonia (R01411, EC 3.5.4.1). Catalysed by cytosine/creatinine deaminase: codA, VAPA_1c49120, VAPA_1c53320.
3'-UMP => Uridine. 3'-UMP + H2O <=> Uridine + Orthophosphate (R01877, EC 3.1.3.6). Catalysed by 5'/3'-nucleotidase: surE.
3'-CMP => Cytidine. 3'-CMP + H2O <=> Cytidine + Orthophosphate (R02370, EC 3.1.3.6). Catalysed by 5'/3'-nucleotidase: surE.

Modules complete in this genome
Pyrimidine ribonucleotide biosynthesis, UMP => UDP/UTP,CDP/CTP (M00052)
Deoxyribonucleotide biosynthesis, ADP/GDP/CDP/UDP => dATP/dGTP/dCTP/dUTP (M00053)
Pyrimidine deoxyribonucleotide biosynthesis, UDP => dTTP (M00938)
Pyrimidine degradation, uracil => 3-hydroxypropanoate (M00939)
